Urea cycle in Actinomyces graevenitzii C83
Subsystem of AGORA2 Actinomyces graevenitzii C83, a genome-scale metabolic model of Actinomyces graevenitzii C83, version 2.01. It holds 3 reactions and 2 genes.

1. L-Glutamate 5-Semialdehyde Dehydratase (Spontaneous) (G5SADs)
   L-Glutamate 5-semialdehyde => 1-Pyrroline-5-carboxylate + H2O + H+  (cytosol)

2. ornithine carbamoyltransferase (OCBT), EC 2.1.3.3
   Carbamoyl phosphate + Ornithine <=> L-citrulline + H+ + phosphate  (cytosol)
   Genes: 435830.3.1640_21.peg

3. Spermidine Synthase (SPMS), EC 2.5.1.16
   S-Adenosylmethioninamine + Putrescine => 5-Methylthioadenosine + H+ + Spermidine  (cytosol)
   Genes: g.26676.CDS.279